Pyridoxal 5'-phosphate salvage in Flavobacterium omnivorum

Class: Cofactor metabolism. Proteins placed by automatic annotation (unreviewed entries).

Sub-pathway: pyridoxal 5'-phosphate from pyridoxine 5'-phosphate
Step 1 of 1: pyridoxal 5'-phosphate synthase (EC 1.4.3.5). Genes: pdxH (SAMN04488062_1096, A0A1G8D409)
  pyridoxine 5'-phosphate + O2 = pyridoxal 5'-phosphate + H2O2 [RHEA:15149]
  pyridoxamine 5'-phosphate + O2 + H2O = pyridoxal 5'-phosphate + H2O2 + NH4(+) [RHEA:15817]
